L-leucine biosynthesis in Pseudomonas cerasi

Class: Amino-acid biosynthesis. Proteins placed by automatic annotation (unreviewed entries).

Sub-pathway: L-leucine from 3-methyl-2-oxobutanoate
Step 1 of 4: 2-isopropylmalate synthase (EC 2.3.3.13). Genes: leuA (PL963_01250, A0A193SN79)
  3-methyl-2-oxobutanoate + acetyl-CoA + H2O = (2S)-2-isopropylmalate + CoA + H(+) [RHEA:21524]
Step 2 of 4: 3-isopropylmalate dehydratase (EC 4.2.1.33). Genes: leuD (PL963_03340, A0A193SRJ2), leuC (PL963_03341, A0A193SRR3)
  (2R,3S)-3-isopropylmalate = (2S)-2-isopropylmalate [RHEA:32287]
Step 3 of 4: 3-isopropylmalate dehydrogenase (EC 1.1.1.85). Genes: leuB (PL963_03339, A0A193SSA3)
  (2R,3S)-3-isopropylmalate + NAD(+) = 4-methyl-2-oxopentanoate + CO2 + NADH [RHEA:32271]
Step 4 of 4: branched-chain-amino-acid transaminase (EC 2.6.1.42). Genes: ilvE (PL963_01138, A0A193SMW9)
  L-isoleucine + 2-oxoglutarate = (S)-3-methyl-2-oxopentanoate + L-glutamate [RHEA:24801]
  L-valine + 2-oxoglutarate = 3-methyl-2-oxobutanoate + L-glutamate [RHEA:24813]
  L-leucine + 2-oxoglutarate = 4-methyl-2-oxopentanoate + L-glutamate [RHEA:18321]
